One subsystem of Gut microbiome atlas model msp_0817, a genome-scale metabolic model of unclassified Faecalibacterium (metagenomic species pangenome msp_0817): 3 reactions.
The model file names no subsystems; reactions are grouped by the subsystem or pathway that their identifiers have in BiGG, VMH, KEGG or MetaCyc, so a group may be only a fragment of its pathway.

- NADH + 2 H+ + Hydroxylamine -> H2O + NAD + NH3 in the cytosol. Ammonia:(acceptor) oxidoreductase (EC 1.7.1.10, 1.7.99.1), no gene assigned.
- ADP + Carbamoylphosphate -> ATP + H+ + Carbamate in the cytosol. ATP:carbamate phosphotransferase (EC 2.7.2.2), no gene assigned.
- O2 + FMNH2 + Ethylnitronate -> H2O + FMN + Acetaldehyde + Nitrite in the cytosol. ethylnitronate:oxygen 2-oxidoreductase (nitrite-forming) (EC 1.13.12.16), no gene assigned.

Subsystem: Nitrogen metabolism